Organism: Agrobacterium bohemicum. Proteins placed by automatic annotation (unreviewed entries).

Sub-pathway: L-ornithine and urea from L-arginine
Step 1 of 1: arginase (EC 3.5.3.1). Genes: ATO67_09720 (A0A135P0F8)
  L-arginine + H2O = urea + L-ornithine [RHEA:20569]

Pathway: urea cycle (nitrogen metabolism) in Agrobacterium bohemicum.
